Tetrahydrofolate biosynthesis in Helicobacter canadensis MIT 98-5491

Class: Cofactor biosynthesis. Proteins placed by automatic annotation (unreviewed entries).

Other members. Genes: folC (HCAN_0952, C5ZWZ8), folK (HCAN_1347, C5ZY37)
